One subsystem of AGORA2 Laribacter hongkongensis HLHK9, a genome-scale metabolic model of Laribacter hongkongensis HLHK9, version 2.01: 6 reactions and 11 genes.
Reactions are grouped by the subsystem they have in other AGORA2 strains.

1. N-acetylglutamate synthase, EC 2.3.1.1
   Acetyl-CoA + L-glutamate => N-acetyl-L-glutamate(2-) + CoA + H+  (cytoplasm)
   Genes: 557598.3.2140_1.peg or 557598.3.2521_1.peg or 557598.3.2523_19_1.peg or 557598.3.2523_19_1.peg or 557598.3.876_1.peg
   MetaNetX MNXR30582

2. Acetylornithine deacetylase, reversible, EC 3.5.1.14, 3.5.1.16
   N(2)-acetyl-L-ornithine + H2O <=> Acetate + Ornithine  (cytoplasm)
   Genes: 557598.3.1753_10.peg or 557598.3.2570.peg
   MetaNetX MNXR30607

3. ornithine carbamoyltransferase, EC 2.1.3.3
   Carbamoyl phosphate + Ornithine <=> L-citrulline + H+ + phosphate  (cytoplasm)
   Genes: 557598.3.2484_21.peg or 557598.3.2489_21.peg
   MetaNetX MNXR51003

4. Ornithine Decarboxylase, EC 4.1.1.17
   H+ + Ornithine => CO2 + Putrescine  (cytoplasm)
   Genes: 557598.5.peg.991
   Rhea 22967; KEGG R00670; MetaNetX MNXR102209

5. N-acetyl-g-glutamyl-phosphate reductase, EC 1.2.1.38
   2-acetamido-5-oxopentanoate + NADP+ + phosphate <=> N-acetyl-L-gamma-glutamyl phosphate(3-) + H+ + NADPH  (cytoplasm)
   Genes: 557598.3.2139.peg or 557598.3.2576.peg
   MetaNetX MNXR571

6. L-Glutamate 5-Semialdehyde Dehydratase (Spontaneous)
   L-Glutamate 5-semialdehyde => 1-Pyrroline-5-carboxylate + H2O + H+  (cytoplasm)
   Rhea 28237; KEGG R03314; MetaNetX MNXR99897

Subsystem: Urea cycle